Organism: Nocardioides guangzhouensis. Proteins placed by automatic annotation (unreviewed entries).

Sub-pathway: isopentenyl diphosphate from 1-deoxy-D-xylulose 5-phosphate
Step 1 of 6: 1-deoxy-D-xylulose-5-phosphate reductoisomerase (EC 1.1.1.267). Genes: dxr (EKO23_22390, A0A4Q4Z3C7)
  2-C-methyl-D-erythritol 4-phosphate + NADP(+) = 1-deoxy-D-xylulose 5-phosphate + NADPH + H(+) [RHEA:13717]
Step 2 of 6: 2-C-methyl-D-erythritol 4-phosphate cytidylyltransferase (EC 2.7.7.60). Genes: ispD (EKO23_04005, A0A4Q4ZIF1)
  2-C-methyl-D-erythritol 4-phosphate + CTP + H(+) = 4-CDP-2-C-methyl-D-erythritol + diphosphate [RHEA:13429]
Step 3 of 6: 4-(cytidine 5'-diphospho)-2-C-methyl-D-erythritol kinase (EC 2.7.1.148). Genes: ispE (EKO23_08055, A0A4Q4ZFL6)
  4-CDP-2-C-methyl-D-erythritol + ATP = 4-CDP-2-C-methyl-D-erythritol 2-phosphate + ADP + H(+) [RHEA:18437]
Step 4 of 6: 2-C-methyl-D-erythritol 2,4-cyclodiphosphate synthase (EC 4.6.1.12). Genes: ispF (EKO23_13455, A0A4Q4ZD44)
  4-CDP-2-C-methyl-D-erythritol 2-phosphate = 2-C-methyl-D-erythritol 2,4-cyclic diphosphate + CMP [RHEA:23864]
Step 5 of 6: (E)-4-hydroxy-3-methylbut-2-enyl-diphosphate synthase (flavodoxin) (EC 1.17.7.3). Genes: ispG (EKO23_22410, A0A4Q4Z3D0)
  (2E)-4-hydroxy-3-methylbut-2-enyl diphosphate + oxidized [flavodoxin] + H2O + 2 H(+) = 2-C-methyl-D-erythritol 2,4-cyclic diphosphate + reduced [flavodoxin] [RHEA:43604]
Step 6 of 6: 4-hydroxy-3-methylbut-2-enyl diphosphate reductase (EC 1.17.7.4). Genes: ispH (EKO23_03030, A0A4V1XZY0)
  dimethylallyl diphosphate + 2 oxidized [2Fe-2S]-[ferredoxin] + H2O = (2E)-4-hydroxy-3-methylbut-2-enyl diphosphate + 2 reduced [2Fe-2S]-[ferredoxin] + 2 H(+) [RHEA:24825]
  isopentenyl diphosphate + 2 oxidized [2Fe-2S]-[ferredoxin] + H2O = (2E)-4-hydroxy-3-methylbut-2-enyl diphosphate + 2 reduced [2Fe-2S]-[ferredoxin] + 2 H(+) [RHEA:24488]

Pathway: isopentenyl diphosphate biosynthesis via DXP pathway (isoprenoid biosynthesis) in Nocardioides guangzhouensis.
